Heme A biosynthesis in Sphingomonas parapaucimobilis NBRC 15100

Class: Porphyrin-containing compound metabolism. Proteins placed by automatic annotation (unreviewed entries).

Sub-pathway: heme A from heme O
Step 1 of 1: heme a synthase (EC 1.17.99.9). Genes: ctaA (SP5_060_01100, A0A0A1W913)
  Fe(II)-heme o + 2 A + H2O = Fe(II)-heme a + 2 AH2 [RHEA:63388]
